Pyrimidine synthesis in Bittarella massiliensis GD6
Subsystem of AGORA2 Bittarella massiliensis GD6, a genome-scale metabolic model of Bittarella massiliensis GD6, version 2.01. It holds 23 reactions and 19 genes.

reaction | equation | compartment | EC | gene rule | PMID
CBPS: Carbamoyl-Phosphate Synthase (Glutamine-Hydrolysing) | 2 ATP + L-glutamine + H2O + Bicarbonate => 2 ADP + Carbamoyl phosphate + L-glutamate + 2 H+ + phosphate | cytosol | 6.3.5.5 | BN3266_RS01290 and BN3266_RS01285 | -
ASPCT: aspartate carbamoyltransferase | L-aspartate + Carbamoyl phosphate => N-Carbamoyl-L-aspartate + H+ + phosphate | cytosol | 2.1.3.2 | BN3266_RS01260 | -
DHORTS: Dihydroorotase | (S)-dihydroorotate + H2O <=> N-Carbamoyl-L-aspartate + H+ | cytosol | 3.5.2.3 | BN3266_RS01265 or BN3266_RS04255 | -
CTPS2: CTP Synthase (Glutamine) | ATP + L-glutamine + H2O + UTP => ADP + CTP + L-glutamate + 2 H+ + phosphate | cytosol | 6.3.4.2 | BN3266_RS02355 | -
DHORD2: dihydoorotic acid dehydrogenase (quinone8) | (S)-dihydroorotate + Ubiquinone-8 => Orotate + Ubiquinol-8 | cytosol | 1.3.5.2 | BN3266_RS01275 and BN3266_RS01280 | -
OROTPT: Orotidine-5-phosphate pyrophosphate phosphoribosyltransferase | Orotate + 5-Phospho-alpha-D-ribose 1-diphosphate => Orotidine 5-phosphate + Diphosphate | cytosol | 2.4.2.10 | BN3266_RS12355 | -
OMPDC: Orotidine-5-Phosphate Decarboxylase | H+ + Orotidine 5-phosphate => CO2 + UMP | cytosol | 4.1.1.23 | BN3266_RS01270 | -
DHORD5: dihydroorotic acid (menaquinone-8) | (S)-dihydroorotate + Menaquinone 8 => Menaquinol 8 + Orotate | cytosol | 1.3.5.2 | BN3266_RS01280 and BN3266_RS01275 | -
URIK1: Uridine Kinase (ATP:Uridine) | ATP + Uridine => ADP + H+ + UMP | cytosol | 2.7.1.213, 2.7.1.48 | BN3266_RS11030 or BN3266_RS08495 | -
URIK10: cytidine kinase (dCTP:Cytidine) | Cytidine + dCTP => CMP + dCDP + H+ | cytosol | 2.7.1.48 | BN3266_RS11030 | -
URIK11: cytidine kinase (dUTP:Cytidine) | Cytidine + dUTP => CMP + dUDP + H+ | cytosol | 2.7.1.48 | BN3266_RS11030 | -
URIK12: cytidine kinase (dATP:Cytidine) | Cytidine + dATP => CMP + dADP + H+ | cytosol | 2.7.1.48 | BN3266_RS11030 | -
URIK13: cytidine kinase (dGTP:Cytidine) | Cytidine + dGTP => CMP + dGDP + H+ | cytosol | 2.7.1.48 | BN3266_RS11030 | -
URIK14: cytidine kinase (dTTP:Cytidine) | Cytidine + dTTP => CMP + dTDP + H+ | cytosol | 2.7.1.48 | BN3266_RS11030 | -
URIK2: uridine kinase (GTP:Uridine) | GTP + Uridine => GDP + H+ + UMP | cytosol | 2.7.1.48 | BN3266_RS11030 or BN3266_RS08495 | -
URIK3: uridine kinase (ITP:Uridine) | ITP(3-) + Uridine => H+ + IDP(3-) + UMP | cytosol | 2.7.1.48 | BN3266_RS11030 or BN3266_RS08495 | -
URIK4: uridine kinase (UTP:Uridine) | Uridine + UTP => H+ + UDP + UMP | cytosol | 2.7.1.48 | BN3266_RS11030 | -
URIK5: uridine kinase (dCTP:Uridine) | dCTP + Uridine => dCDP + H+ + UMP | cytosol | 2.7.1.48 | BN3266_RS11030 | -
URIK6: uridine kinase (dUTP:Uridine) | dUTP + Uridine => dUDP + H+ + UMP | cytosol | 2.7.1.48 | BN3266_RS11030 | -
URIK7: uridine kinase (dATP:Uridine) | dATP + Uridine => dADP + H+ + UMP | cytosol | 2.7.1.48 | BN3266_RS11030 | -
URIK8: uridine kinase (dGTP:Uridine) | dGTP + Uridine => dGDP + H+ + UMP | cytosol | 2.7.1.48 | BN3266_RS11030 | -
URIK9: uridine kinase (dTTP:Uridine) | dTTP + Uridine => dTDP + H+ + UMP | cytosol | 2.7.1.48 | BN3266_RS11030 | -
YUMPS: yUMP synthetase | alpha-D-Ribose 5-phosphate + uracil <=> H2O + Pseudouridine 5-phosphate | cytosol | 4.2.1.70 | (BN3266_RS06195 and BN3266_RS04365) or (unknown gene and BN3266_RS11335 and (BN3266_RS11190 or BN3266_RS11135) and unknown genes and (BN3266_RS04135 or BN3266_RS10860)) | -

Genes: BN3266_RS01260, BN3266_RS01290, BN3266_RS01285, BN3266_RS02355, BN3266_RS01275, BN3266_RS01280, BN3266_RS01265, BN3266_RS04255, BN3266_RS01270, BN3266_RS12355, BN3266_RS11030, BN3266_RS08495, BN3266_RS06195, BN3266_RS04365, BN3266_RS11335, BN3266_RS11190, BN3266_RS11135, BN3266_RS04135, BN3266_RS10860